EMBL GEMs Pseudoalteromonas ruthenica CP76: Nucleotide Salvage Pathway
Organism: Pseudoalteromonas ruthenica CP76
106 reactions and 52 genes.
The model file names no subsystems; reactions are grouped by the subsystem or pathway that their identifiers have in BiGG, VMH, KEGG or MetaCyc, so a group may be only a fragment of its pathway.

1. Adenylate kinase, EC 2.7.4.3
   AMP + ATP <=> 2 ADP  (cytosol)
   Genes: adk [WP_022946156_1]

2. Adentylate kinase (GTP), EC 2.7.4.4
   AMP + GTP <=> ADP + GDP  (cytosol)
   Genes: adk [WP_022946156_1]

3. Adenylate cyclase, EC 4.6.1.1
   ATP => CAMP + Diphosphate  (cytosol)
   Genes: WP_022945217.1

4. 3',5'-cyclic-nucleotide phosphodiesterase, EC 3.1.4.53
   CAMP + H2O => AMP + H+  (cytosol)
   Genes: WP_022946302.1 or WP_022946776.1

5. Ap4A synthetase, EC 2.7.7
   2 ATP + H+ => P1,P4-Bis(5'-adenosyl) tetraphosphate + Diphosphate  (cytosol)
   Genes: lysS [WP_022943328_1]

6. Ap4A hydrolase, EC 3.6.1.41
   P1,P4-Bis(5'-adenosyl) tetraphosphate + H2O => 2 ADP + 2 H+  (cytosol)
   Genes: WP_022946352.1

7. ATP amine hydrolysis (spontaneous), EC 3.5.4.18
   ATP + H+ + H2O => ITP + Ammonium  (cytosol)
   Genes: none (spontaneous)

8. Adentylate kinase (ITP)
   AMP + ITP <=> ADP + IDP  (cytosol)
   Genes: adk [WP_022946156_1]

9. Nucleoside-triphosphatase (ITP), EC 3.6.1.5
   H2O + ITP => H+ + IDP + Phosphate  (cytosol)
   Genes: WP_022945603.1 or WP_022946055.1

10. Nucleoside triphosphate pyrophosphorylase (itp), EC 3.6.1.8
   H2O + ITP => H+ + IMP + Diphosphate  (cytosol)
   Genes: WP_022946322.1

11. 5'-nucleotidase (IMP), EC 3.1.3.5
   H2O + IMP => Inosine + Phosphate  (cytosol)
   Genes: WP_022945201.1 or WP_022946464.1

12. Insosine kinase, EC 2.7.1.73
   ATP + Inosine => ADP + H+ + IMP  (cytosol)
   Genes: WP_022944734.1

13. Purine-nucleoside phosphorylase (Inosine), EC 2.4.2.15
   Inosine + Phosphate <=> Hypoxanthine + Alpha-D-Ribose 1-phosphate  (cytosol)
   Genes: deoD [WP_022944793_1]

14. Hypoxanthine phosphoribosyltransferase (Hypoxanthine), EC 2.4.2.8
   Hypoxanthine + 5-Phospho-alpha-D-ribose 1-diphosphate => IMP + Diphosphate  (cytosol)
   Genes: ACXAEG_RS02905 [WP_022946357_1]

15. Purine-nucleoside phosphorylase (Deoxyinosine), EC 2.4.2.4
   Deoxyinosine + Phosphate <=> 2-Deoxy-D-ribose 1-phosphate + Hypoxanthine  (cytosol)
   Genes: deoD [WP_022944793_1]

16. Deoxyuridine phosphorylase, EC 2.4.2.4
   Deoxyuridine + Phosphate <=> 2-Deoxy-D-ribose 1-phosphate + Uracil  (cytosol)
   Genes: deoD [WP_022944793_1]

17. Purine-nucleoside phosphorylase (Deoxyadenosine), EC 2.4.2.1
   Deoxyadenosine + Phosphate <=> 2-Deoxy-D-ribose 1-phosphate + Adenine  (cytosol)
   Genes: deoD [WP_022944793_1]

18. Purine-nucleoside phosphorylase (Deoxyguanosine), EC 2.4.2.4
   Deoxyguanosine + Phosphate <=> 2-Deoxy-D-ribose 1-phosphate + Guanine  (cytosol)
   Genes: deoD [WP_022944793_1]

19. Thymidine phosphorylase, EC 2.4.2.4
   Phosphate + Thymidine <=> 2-Deoxy-D-ribose 1-phosphate + Thymine  (cytosol)

20. Guanine phosphoribosyltransferase, EC 2.4.2.8
   Guanine + 5-Phospho-alpha-D-ribose 1-diphosphate => GMP + Diphosphate  (cytosol)
   Genes: ACXAEG_RS02905 [WP_022946357_1]

21. Guanylate kinase (GMP:ATP), EC 2.7.4.8
   ATP + GMP <=> ADP + GDP  (cytosol)
   Genes: WP_022943477.1

22. 5'-nucleotidase (GMP), EC 3.1.3.5
   GMP + H2O => Guanosine + Phosphate  (cytosol)
   Genes: WP_022945201.1 or WP_022946464.1

23. Guanosine kinase, EC 2.7.1.73
   ATP + Guanosine => ADP + GMP + H+  (cytosol)
   Genes: WP_022944734.1

24. Purine-nucleoside phosphorylase (Guanosine), EC 2.4.2.15
   Guanosine + Phosphate <=> Guanine + Alpha-D-Ribose 1-phosphate  (cytosol)
   Genes: deoD [WP_022944793_1]

25. Purine-nucleoside phosphorylase (Adenosine), EC 2.4.2.1
   Adenosine + Phosphate <=> Adenine + Alpha-D-Ribose 1-phosphate  (cytosol)
   Genes: deoD [WP_022944793_1]

26. Adenine phosphoribosyltransferase, EC 2.4.2.8
   Adenine + 5-Phospho-alpha-D-ribose 1-diphosphate => AMP + Diphosphate  (cytosol)
   Genes: WP_022944021.1

27. Purine-nucleoside phosphorylase (Xanthosine), EC 2.4.2.1
   Phosphate + Xanthosine <=> Alpha-D-Ribose 1-phosphate + Xanthine  (cytosol)
   Genes: deoD [WP_022944793_1]

28. Pyrimidine-nucleoside phosphorylase (uracil), EC 2.4.2.3
   Phosphate + Uridine <=> Alpha-D-Ribose 1-phosphate + Uracil  (cytosol)
   Genes: udp [WP_022944403_1]

29. Uracil phosphoribosyltransferase, EC 2.4.2.9
   5-Phospho-alpha-D-ribose 1-diphosphate + Uracil => Diphosphate + UMP  (cytosol)
   Genes: upp [WP_022946359_1]

30. 5'-nucleotidase (UMP), EC 3.1.3.5
   H2O + UMP => Phosphate + Uridine  (cytosol)
   Genes: WP_022945201.1 or yjjG [WP_022946056_1] or WP_022946464.1

31. Uridine kinase (GTP:Uridine), EC 2.7.1.48
   GTP + Uridine => GDP + H+ + UMP  (cytosol)
   Genes: udk [WP_022944791_1]

32. UMP kinase, EC 2.7.4.4
   ATP + UMP <=> ADP + UDP  (cytosol)
   Genes: WP_022943835.1 or pyrH [WP_026111378_1]

33. Xanthine dehydrogenase, EC 1.17.1.4
   H2O + NAD+ + Xanthine => H+ + NADH + Urate  (cytosol)

34. Cytosine deaminase, EC 3.5.4.1
   Cytosine + H+ + H2O => Ammonium + Uracil  (cytosol)
   Genes: WP_022944733.1

35. Cytidylate kinase (CMP), EC 2.7.4.25
   ATP + CMP <=> ADP + CDP  (cytosol)
   Genes: WP_022943835.1

36. Nucleoside-diphosphate kinase (ATP:CDP), EC 2.7.4.6
   ATP + CDP <=> ADP + CTP  (cytosol)
   Genes: ndk [WP_022943789_1] or adk [WP_022946156_1]

37. Nucleoside-triphosphatase (CTP), EC 3.6.1.5
   CTP + H2O => CDP + H+ + Phosphate  (cytosol)
   Genes: WP_022945603.1

38. Ribonucleoside-diphosphate reductase (CDP), EC 1.17.4.1
   CDP + Reduced thioredoxin => DCDP + H2O + Oxidized thioredoxin  (cytosol)
   Genes: trxA [WP_022943568_1] or (nrdB [WP_022943828_1] and WP_022943829.1) or (trxA [WP_022943568_1] and nrdB [WP_022943828_1] and WP_022943829.1)

39. Cytidylate kinase (dCMP), EC 2.7.4.25
   ATP + DCMP <=> ADP + DCDP  (cytosol)
   Genes: WP_022943835.1

40. Nucleoside-diphosphate kinase (ATP:dCDP), EC 2.7.4.6
   ATP + DCDP <=> ADP + DCTP  (cytosol)
   Genes: ndk [WP_022943789_1] or adk [WP_022946156_1]

41. DCTP deaminase, EC 3.5.4.13
   DCTP + H+ + H2O => DUTP + Ammonium  (cytosol)
   Genes: dcd [WP_022943631_1]

42. Nucleoside-diphosphate kinase (ATP:dUDP), EC 2.7.4.6
   ATP + DUDP <=> ADP + DUTP  (cytosol)
   Genes: ndk [WP_022943789_1] or adk [WP_022946156_1]

43. Nucleoside triphosphate pyrophosphorylase (dctp), EC 3.6.1.65
   DCTP + H2O => DCMP + H+ + Diphosphate  (cytosol)
   Genes: WP_022944091.1

44. 5'-nucleotidase (dCMP), EC 3.1.3.89
   DCMP + H2O => Deoxycytidine + Phosphate  (cytosol)
   Genes: WP_022945201.1 or WP_022946464.1

45. Deoxycytidine deaminase, EC 3.5.4.5
   Deoxycytidine + H+ + H2O => Deoxyuridine + Ammonium  (cytosol)
   Genes: WP_022944404.1

46. Deoxyuridine kinase (ATP:Deoxyuridine), EC 2.7.1.21
   ATP + Deoxyuridine => ADP + DUMP + H+  (cytosol)
   Genes: WP_022944472.1

47. 5'-nucleotidase (dUMP), EC 3.1.3.89
   DUMP + H2O => Deoxyuridine + Phosphate  (cytosol)
   Genes: WP_022945201.1 or yjjG [WP_022946056_1] or WP_022946464.1

48. Thymidylate synthase, EC 2.1.1.45
   DUMP + 5,10-Methylenetetrahydrofolate => 7,8-Dihydrofolate + DTMP  (cytosol)
   Genes: ACXAEG_RS10880 [WP_022944080_1] or WP_022946604.1

49. DTMP kinase, EC 2.7.4.9
   ATP + DTMP <=> ADP + DTDP  (cytosol)
   Genes: WP_022945952.1

50. Nucleoside-diphosphate kinase (ATP:dTDP), EC 2.7.4.6
   ATP + DTDP <=> ADP + DTTP  (cytosol)
   Genes: ndk [WP_022943789_1] or adk [WP_022946156_1]

51. Nucleoside triphosphate pyrophosphorylase (dttp), EC 3.6.1.19
   DTTP + H2O => DTMP + H+ + Diphosphate  (cytosol)
   Genes: WP_022944091.1

52. 5'-nucleotidase (dTMP), EC 3.1.3.89
   DTMP + H2O => Phosphate + Thymidine  (cytosol)
   Genes: WP_022945201.1 or yjjG [WP_022946056_1] or WP_022946464.1

53. Thymidine kinase (ATP:thymidine), EC 2.7.1.21
   ATP + Thymidine => ADP + DTMP + H+  (cytosol)
   Genes: WP_022944472.1

54. Uridylate kinase (dUMP), EC 2.7.4.9
   ATP + DUMP <=> ADP + DUDP  (cytosol)
   Genes: pyrH [WP_026111378_1]

55. Nucleoside triphosphate pyrophosphorylase (ctp), EC 3.6.1.8
   CTP + H2O => CMP + H+ + Diphosphate  (cytosol)
   Genes: WP_022944091.1

56. Diguanylate cyclase
   2 GTP => 2 Diphosphate + Cyclic diguanosine monophosphate  (cytosol)
   Genes: WP_022943900.1 or WP_022943909.1 or ACXAEG_RS01445 [WP_022946068_1] or WP_022946069.1 or WP_022946160.1 or WP_022946275.1 or WP_022946299.1 or WP_022946340.1 or ACXAEG_RS01105 [WP_022946625_1] or WP_026111225.1 or WP_081604460.1

57. GTP amine hydrolysis (spontaneous)
   GTP + H+ + H2O => Ammonium + XTP  (cytosol)
   Genes: none (spontaneous)

58. Nucleoside triphosphate pyrophosphorylase (xtp), EC 3.6.1.66
   H2O + XTP => H+ + Diphosphate + Xanthosine 5'-phosphate  (cytosol)
   Genes: WP_022946322.1

59. 5'-nucleotidase (XMP), EC 3.1.3.5
   H2O + Xanthosine 5'-phosphate => Phosphate + Xanthosine  (cytosol)
   Genes: WP_022945201.1 or WP_022946464.1

60. Guanylate cyclase, EC 4.6.1.2
   GTP => 3',5'-Cyclic GMP + Diphosphate  (cytosol)
   Genes: WP_022945217.1

61. 3',5'-cyclic-nucleotide phosphodiesterase, EC 3.1.4.35
   3',5'-Cyclic GMP + H2O => GMP + H+  (cytosol)
   Genes: WP_022946302.1

62. Linear diguanylate phosphodiesterase
   H2O + 5-Phosphoguanylyl(3->5)guanosine => 2 GMP + H+  (cytosol)

63. Nucleoside-diphosphate kinase (ATP:GDP), EC 2.7.4.6
   ATP + GDP <=> ADP + GTP  (cytosol)
   Genes: ndk [WP_022943789_1] or adk [WP_022946156_1]

64. Nucleoside-diphosphate kinase (ATP:UDP), EC 2.7.4.6
   ATP + UDP <=> ADP + UTP  (cytosol)
   Genes: ndk [WP_022943789_1] or adk [WP_022946156_1]

65. Nucleoside triphosphate pyrophosphorylase (utp), EC 3.6.1.8
   H2O + UTP => H+ + Diphosphate + UMP  (cytosol)
   Genes: WP_022944091.1

66. Nicotinate-nucleotide adenylyltransferase, EC 2.7.7.18
   ATP + H+ + Nicotinate D-ribonucleotide <=> Deamino-NAD+ + Diphosphate  (cytosol)
   Genes: WP_022946378.1

67. 5'-nucleotidase (XMP), EC 3.1.3.5
   H2O + Xanthosine 5'-phosphate => Phosphate + Xanthosine  (periplasm)
   Genes: WP_022945201.1

68. 5'-nucleotidase (IMP), EC 3.1.3.5
   H2O + IMP => Inosine + Phosphate  (periplasm)
   Genes: WP_022945201.1

69. 5'-nucleotidase (dIMP) (periplasm)
   DIMP + H2O => Deoxyinosine + Phosphate  (periplasm)
   Genes: WP_022945201.1

70. 5'-nucleotidase (dUMP), EC 3.1.3.89
   DUMP + H2O => Deoxyuridine + Phosphate  (periplasm)
   Genes: WP_022945201.1

71. 5'-nucleotidase (UMP), EC 3.1.3.5
   H2O + UMP => Phosphate + Uridine  (periplasm)
   Genes: WP_022945201.1

72. 5'-nucleotidase (dCMP), EC 3.1.3.89
   DCMP + H2O => Deoxycytidine + Phosphate  (periplasm)
   Genes: WP_022945201.1

73. 5'-nucleotidase (CMP), EC 3.1.3.91
   CMP + H2O => Cytidine + Phosphate  (cytosol)
   Genes: WP_022945201.1 or WP_022946464.1

74. Cytidine deaminase, EC 3.5.4.5
   Cytidine + H+ + H2O => Ammonium + Uridine  (cytosol)
   Genes: WP_022944404.1

75. Cytidine kinase (GTP), EC 2.7.1.48
   Cytidine + GTP => CMP + GDP + H+  (cytosol)
   Genes: udk [WP_022944791_1]

76. 5'-nucleotidase (CMP), EC 3.1.3.91
   CMP + H2O => Cytidine + Phosphate  (periplasm)
   Genes: WP_022945201.1

77. 5'-nucleotidase (dTMP), EC 3.1.3.89
   DTMP + H2O => Phosphate + Thymidine  (periplasm)
   Genes: WP_022945201.1

78. 5'-nucleotidase (dAMP), EC 3.1.3.89
   DAMP + H2O => Deoxyadenosine + Phosphate  (periplasm)
   Genes: WP_022945201.1

79. 5'-nucleotidase (AMP), EC 3.1.3.5
   AMP + H2O => Adenosine + Phosphate  (cytosol)
   Genes: WP_022945201.1 or WP_022946464.1

80. Adenosine deaminase, EC 3.5.4.4
   Adenosine + H+ + H2O => Inosine + Ammonium  (cytosol)
   Genes: WP_022943581.1

81. Adenosine kinase, EC 2.7.1.74
   Adenosine + ATP => ADP + AMP + H+  (cytosol)
   Genes: adk [WP_022946156_1]

82. 5'-nucleotidase (AMP), EC 3.1.3.5
   AMP + H2O => Adenosine + Phosphate  (periplasm)
   Genes: WP_022945201.1

83. 5'-nucleotidase (dGMP), EC 3.1.3.89
   DGMP + H2O => Deoxyguanosine + Phosphate  (periplasm)
   Genes: WP_022945201.1

84. 5'-nucleotidase (GMP), EC 3.1.3.5
   GMP + H2O => Guanosine + Phosphate  (periplasm)
   Genes: WP_022945201.1

85. Nucleoside-triphosphatase (GTP), EC 3.6.5.6
   GTP + H2O => GDP + H+ + Phosphate  (cytosol)
   Genes: WP_022945603.1

86. Nucleoside triphosphate pyrophosphorylase (gtp), EC 3.6.1.8
   GTP + H2O => GMP + H+ + Diphosphate  (cytosol)
   Genes: WP_022944091.1 or mutT [WP_022946062_1]

87. Nucleoside triphosphate pyrophosphorylase (atp), EC 3.6.1.8
   ATP + H2O => AMP + H+ + Diphosphate  (cytosol)
   Genes: WP_022944091.1

88. Nucleoside triphosphate tripolyhydrolase
   GTP + H2O => Guanosine + Inorganic triphosphate  (cytosol)
   Genes: WP_022943653.1 or WP_022946436.1

89. Ribonucleoside-diphosphate reductase (ADP), EC 1.17.4.1
   ADP + Reduced thioredoxin => DADP + H2O + Oxidized thioredoxin  (cytosol)
   Genes: trxA [WP_022943568_1] or (nrdB [WP_022943828_1] and WP_022943829.1) or (trxA [WP_022943568_1] and nrdB [WP_022943828_1] and WP_022943829.1)

90. Deoxyadenylate kinase, EC 2.7.4.3
   ATP + DAMP <=> ADP + DADP  (cytosol)
   Genes: WP_022943363.1 or adk [WP_022946156_1]

91. Nucleoside-diphosphate kinase (ATP:dADP), EC 2.7.4.6
   ATP + DADP <=> ADP + DATP  (cytosol)
   Genes: ndk [WP_022943789_1] or adk [WP_022946156_1]

92. DATP amine hydrolysis (spontaneous)
   DATP + H+ + H2O => DITP + Ammonium  (cytosol)
   Genes: none (spontaneous)

93. Nucleoside triphosphate pyrophosphorylase (ditp), EC 3.6.1.66
   DITP + H2O => DIMP + H+ + Diphosphate  (cytosol)
   Genes: WP_022946322.1

94. 5'-nucleotidase (dIMP)
   DIMP + H2O => Deoxyinosine + Phosphate  (cytosol)
   Genes: WP_022946464.1

95. Nucleoside triphosphate pyrophosphorylase (datp), EC 3.6.1.19
   DATP + H2O => DAMP + H+ + Diphosphate  (cytosol)
   Genes: WP_022944091.1 or WP_022946432.1

96. 5'-nucleotidase (dAMP), EC 3.1.3.89
   DAMP + H2O => Deoxyadenosine + Phosphate  (cytosol)
   Genes: WP_022945201.1 or WP_022946464.1

97. Deoxyadenosine deaminase, EC 3.5.4.4
   Deoxyadenosine + H+ + H2O => Deoxyinosine + Ammonium  (cytosol)
   Genes: WP_022943581.1

98. Ribonucleoside-diphosphate reductase (GDP), EC 1.17.4.1
   GDP + Reduced thioredoxin => DGDP + H2O + Oxidized thioredoxin  (cytosol)
   Genes: trxA [WP_022943568_1] or (nrdB [WP_022943828_1] and WP_022943829.1) or (trxA [WP_022943568_1] and nrdB [WP_022943828_1] and WP_022943829.1)

99. Deoxyguanylate kinase (dGMP:ATP), EC 2.7.4.8
   ATP + DGMP <=> ADP + DGDP  (cytosol)
   Genes: WP_022943477.1

100. Nucleoside-diphosphate kinase (ATP:dGDP), EC 2.7.4.6
   ATP + DGDP <=> ADP + DGTP  (cytosol)
   Genes: ndk [WP_022943789_1] or adk [WP_022946156_1]

101. Nucleoside triphosphate pyrophosphorylase (dgtp), EC 3.6.1.19
   DGTP + H2O => DGMP + H+ + Diphosphate  (cytosol)
   Genes: WP_022944091.1 or mutT [WP_022946062_1]

102. 5'-nucleotidase (dGMP), EC 3.1.3.89
   DGMP + H2O => Deoxyguanosine + Phosphate  (cytosol)
   Genes: WP_022945201.1 or WP_022946464.1

103. Nucleoside triphosphate tripolyhydrolase, EC 3.1.5.1
   DGTP + H2O => Deoxyguanosine + Inorganic triphosphate  (cytosol)
   Genes: WP_022943653.1 or WP_022946436.1

104. Ribonucleoside-diphosphate reductase (UDP), EC 1.17.4.1
   Reduced thioredoxin + UDP => DUDP + H2O + Oxidized thioredoxin  (cytosol)
   Genes: trxA [WP_022943568_1] or (nrdB [WP_022943828_1] and WP_022943829.1) or (trxA [WP_022943568_1] and nrdB [WP_022943828_1] and WP_022943829.1)

105. Ribonucleoside-triphosphate reductase (ATP) (flavodoxin)
   ATP + Flavodoxin (reduced) - obsolete => DATP + H2O + Flavodoxin (oxidized) - obsolete  (cytosol)

106. Ribonucleoside-triphosphate reductase (GTP) (flavodoxin)
   GTP + Flavodoxin (reduced) - obsolete => DGTP + H2O + Flavodoxin (oxidized) - obsolete  (cytosol)